Triple Negative Breast Neoplasms
Mus musculus, Rat Genome Database disease ontology annotations

Breast neoplasms that do not express ESTROGEN RECEPTORS; PROGESTERONE RECEPTORS; and do not overexpress the NEU RECEPTOR/HER-2 PROTO-ONCOGENE PROTEIN.

Identifier: DOID:9006728
Synonyms: ER Negative PR Negative HER2 Negative Breast Cancer; ER negative PR negative HER2 negative breast neoplasms; Triple Negative Breast Cancer; Triple-Negative Breast Cancers; triple negative breast neoplasm
Parent terms: is a Breast Neoplasms
Evidence codes: ISO sequence orthology

Genes annotated directly (21):
- Brca1 (breast cancer 1, early onset): ISO from ClinVar PMID:25741868
- Cdk2 (cyclin dependent kinase 2): ISO from CTD PMID:33727089
- Ccl2 (C-C motif chemokine ligand 2): ISO from CTD PMID:32512068
- Kras (Kras proto-oncogene, GTPase): ISO from CTD PMID:30654191
- Lrp6 (low density lipoprotein receptor-related protein 6): ISO from CTD PMID:24552774
- Ror2 (receptor tyrosine kinase-like orphan receptor 2): ISO from CTD PMID:39428718
- Chek2 (checkpoint kinase 2): ISO from ClinVar PMID:26328243
- Yap1 (yes-associated protein 1): ISO from CTD PMID:30703373
- Kifc1 (kinesin family member C1): ISO from CTD PMID:26177331
- Cxcl15 (C-X-C motif chemokine ligand 15): ISO from CTD PMID:32512068
- Tlr9 (toll-like receptor 9): ISO from CTD PMID:24273604
- Slc2a9 (solute carrier family 2 (facilitated glucose transporter), member 9): ISO from ClinVar PMID:25741868
- Cdk4 (cyclin dependent kinase 4): ISO from CTD PMID:33727089
- Rnf180 (ring finger protein 180): ISO from CTD PMID:34998818
- Prmt5 (protein arginine N-methyltransferase 5): ISO from CTD PMID:30957988
- Cdk6 (cyclin dependent kinase 6): ISO from CTD PMID:33727089
- Rad51 (RAD51 recombinase): ISO from CTD PMID:34998818
- Cdt1 (chromatin licensing and DNA replication factor 1): ISO from CTD PMID:35048507
- E2f6 (E2F transcription factor 6): ISO from CTD PMID:35225430
- Mir873a (microRNA 873a): ISO from CTD PMID:30654191
- Chd4 (chromodomain helicase DNA binding protein 4): exacerbates, ISO PMID:29305962

Genes annotated directly: ISO from ClinVar (4):
Ca9 Cdc20b Mre11a Loxl2
